# Carbohydrate metabolism > mannose metabolism > phosphomannose isomerase (PMI)

Organism: Actinidia chinensis
Source: MapMan bin assignment (PLAZA 5.0)

Genes assigned to this bin (3):
- Actinidia26306
- Actinidia36324
- Actinidia17639

Identifier: 3.6.1
Parent bin: Carbohydrate metabolism > mannose metabolism
